RNA biosynthesis > RNA polymerase II-dependent transcription > transcription elongation > ELONGATOR transcription elongation complex > component ELP2
Trochodendron aralioides, MapMan bin assignment (PLAZA 5.0)

Identifier: 15.3.5.2.2
Parent bin: RNA biosynthesis > RNA polymerase II-dependent transcription > transcription elongation > ELONGATOR transcription elongation complex

Genes assigned to this bin (2):
- TAR371G0254
- TAR371G1111
